Transferases: transferring nitrogenous groups (EC 2.6) in the metabolic network rhea_SACS2 of Saccharolobus solfataricus (strain ATCC 35092 / DSM 1617 / JCM 11322 / P2) (Sulfolobus solfataricus)

- [amino group carrier protein]-gamma-(L-lysyl)-L-glutamate aminotransferase: [amino-group carrier protein]-C-terminal-N-(1-carboxy-5-oxopentan-1-yl)-L-glutamine + L-glutamate <=> [amino-group carrier protein]-C-terminal-gamma-(L-lysyl)-L-glutamate + 2-oxoglutarate [generic compartment 1]. Genes: lysJ. EC 2.6.1.118
- [amino-group carrier protein]-gamma-(L-ornithyl)-L-glutamate aminotransferase: [amino-group carrier protein]-C-terminal-gamma-(L-glutamyl-5-semialdehyde)-L-glutamate + L-glutamate <=> [amino-group carrier protein]-C-terminal-gamma-(L-ornithyl)-L-glutamate + 2-oxoglutarate [generic compartment 1]. Genes: lysJ. EC 2.6.1.124
- aspartate transaminase: L-aspartate + 2-oxoglutarate <=> oxaloacetate + L-glutamate [generic compartment 1]. Genes: SSO_RS04470. EC 2.6.1.1
- histidinol-phosphate transaminase: 2-oxoglutarate + L-histidinol phosphate <=> 3-(imidazol-4-yl)-2-oxopropyl phosphate + L-glutamate [generic compartment 1]. Genes: hisC. EC 2.6.1.9
